Tricarboxylic acid cycle in Alicycliphilus denitrificans K601

Class: Carbohydrate metabolism. Proteins placed by automatic annotation (unreviewed entries).

Sub-pathway: isocitrate from oxaloacetate
Step 1 of 2: citrate synthase (unknown stereospecificity) (EC 2.3.3.16); citrate (Si)-synthase (EC 2.3.3.1). Genes: Alide2_2209 (F4G9S8)
  oxaloacetate + acetyl-CoA + H2O = citrate + CoA + H(+) [RHEA:16845]
Step 1 of 2: citrate synthase (unknown stereospecificity) (EC 2.3.3.16); citrate (Si)-synthase (EC 2.3.3.1); 2-methylcitrate synthase (EC 2.3.3.5). Genes: Alide2_2103 (F4G8W6)
  oxaloacetate + acetyl-CoA + H2O = citrate + CoA + H(+) [RHEA:16845]
  propanoyl-CoA + oxaloacetate + H2O = (2S,3S)-2-methylcitrate + CoA + H(+) [RHEA:23780]
Step 2 of 2: aconitate hydratase (EC 4.2.1.3). Genes: Alide2_0975 (F4G9G8), Alide2_1376 (F4GDW1)
  citrate = D-threo-isocitrate [RHEA:10336]
Step 2 of 2: aconitate hydratase (EC 4.2.1.3); 2-methylisocitrate dehydratase (EC 4.2.1.99). Genes: Alide2_2219 (F4GAE9)
  citrate = D-threo-isocitrate [RHEA:10336]
  (2S,3R)-3-hydroxybutane-1,2,3-tricarboxylate = 2-methyl-cis-aconitate + H2O [RHEA:17941]

Sub-pathway: succinate from succinyl-CoA (ligase route)
Step 1 of 1: succinate--CoA ligase (ADP-forming) (EC 6.2.1.5); succinate--CoA ligase (GDP-forming) (EC 6.2.1.4). Genes: sucD (Alide2_4605, F4GAW9), sucC (Alide2_4606, F4GAX0)
  succinate + ATP + CoA = succinyl-CoA + ADP + phosphate [RHEA:17661]
  GTP + succinate + CoA = succinyl-CoA + GDP + phosphate [RHEA:22120]

Sub-pathway: fumarate from succinate (eukaryal route)
Step 1 of 1: succinate dehydrogenase (EC 1.3.5.1). Genes: Alide2_2212 (F4G9T1)
  a quinone + succinate = fumarate + a quinol [RHEA:40523]

Sub-pathway: (S)-malate from fumarate
Step 1 of 1: fumarate hydratase (EC 4.2.1.2). Genes: fumC (Alide2_3756, F4GEB9)
  (S)-malate = fumarate + H2O [RHEA:12460]

Not placed at a step:
Other members. Genes: Alide2_3213 (F4G895), Alide2_2213 (F4G9T2)
